Organism: Streptomyces katrae. Proteins placed by automatic annotation (unreviewed entries).

Member: UDP-glucose--hexose-1-phosphate uridylyltransferase (EC 2.7.7.12). Genes: VR44_25205 (A0A0F4J6G4)
  alpha-D-galactose 1-phosphate + UDP-alpha-D-glucose = alpha-D-glucose 1-phosphate + UDP-alpha-D-galactose [RHEA:13989]
Member: UDP-glucose 4-epimerase (EC 5.1.3.2). Genes: VR44_29075 (A0A0F4IXU8), VR44_14090 (A0A0F4JHR8)
  UDP-alpha-D-glucose = UDP-alpha-D-galactose [RHEA:22168]

Pathway: galactose metabolism (carbohydrate metabolism) in Streptomyces katrae.
